MapMan bin: Protein biosynthesis > ribosome biogenesis > large ribosomal subunit (LSU) > LSU proteome > component eL8
Species: Glycine max
Database: MapMan bin assignment (MapMan store resource 533)
Identifier: 17.1.2.1.8
Parent bin: Protein biosynthesis > ribosome biogenesis > large ribosomal subunit (LSU) > LSU proteome

Genes assigned to this bin (4):
- LOC100775472 (60S ribosomal protein L7a-2)
- LOC100792324 (60S ribosomal protein L7a-2)
- LOC100797399 (60S ribosomal protein L7a-like)
- LOC100819609 (60S ribosomal protein L7a-1)
